Organism: Lotus japonicus
Source: MapMan bin assignment (MapMan store resource 543)

Genes assigned to this bin (1):
- lotjagi5g1v0013200

MapMan bin: Protein biosynthesis > organelle machinery > plastidial ribosome biogenesis > large ribosomal subunit proteome > component bL31c
Identifier: 17.6.2.2.26
Parent bin: Protein biosynthesis > organelle machinery > plastidial ribosome biogenesis > large ribosomal subunit proteome
